One subsystem of AGORA2 Arcanobacterium haemolyticum DSM 20595, a genome-scale metabolic model of Arcanobacterium haemolyticum DSM 20595, version 2.01: 9 reactions and 8 genes.

reaction | equation | compartment | EC | gene rule | PMID
3-deoxy-D-arabino-heptulosonate 7-phosphate synthetase | D-Erythrose 4-phosphate + H2O + Phosphoenolpyruvate → 2-Dehydro-3-deoxy-D-arabino-heptonate 7-phosphate + phosphate | cytosol | 4.1.2.15 | g.2746.peg.1629 and unknown genes | -
3-dehydroquinate synthase | 2-Dehydro-3-deoxy-D-arabino-heptonate 7-phosphate → 3-Dehydroquinate + phosphate | cytosol | 4.2.3.4 | g.2746.peg.1597 | -
3-dehydroquinate dehydratase, irreversible | 3-Dehydroquinate → 3-Dehydroshikimate + H2O | cytosol | 4.2.1.10 | g.2746.peg.386 | -
shikimate dehydrogenase | 3-Dehydroshikimate + H+ + NADPH ⇌ NADP+ + Shikimate | cytosol | 1.1.1.25 | g.2746.peg.1606 | -
shikimate kinase | ATP + Shikimate → ADP + H+ + Shikimate 5-phosphate | cytosol | 2.7.1.71 | 644284.3.829_1.peg | -
3-phosphoshikimate 1-carboxyvinyltransferase | Phosphoenolpyruvate + Shikimate 5-phosphate ⇌ 5-O-(1-Carboxyvinyl)-3-phosphoshikimate + phosphate | cytosol | 2.5.1.19 | 644284.3.325.peg | -
chorismate synthase | 5-O-(1-Carboxyvinyl)-3-phosphoshikimate → chorismate + phosphate | cytosol | 4.2.3.5 | 644284.3.828_9.peg | -
L-arogenate:2-oxoglutarate aminotransferase | L-Arogenate + Oxaloacetate ⇌ L-aspartate + Prephenate | cytosol | 2.6.1.57 | 644284.3.1367_21.peg | -
Phenylalanine Transaminase | 2-Oxoglutarate + L-phenylalanine ⇌ L-glutamate + keto-phenylpyruvate | cytosol | 2.6.1.1, 2.6.1.42, 2.6.1.5, 2.6.1.57, 2.6.1.58, 2.6.1.9 | 644284.3.1367_21.peg | -

Subsystem: Phenylalanine metabolism